TRNA-queuosine biosynthesis in Duganella radicis

Class: tRNA modification. Proteins placed by automatic annotation (unreviewed entries).

Member: preQ1 synthase (EC 1.7.1.13). Genes: queF (GM676_22605, A0A6L6PML0)
  7-aminomethyl-7-carbaguanine + 2 NADP(+) = 7-cyano-7-carbaguanine + 2 NADPH + 3 H(+) [RHEA:13409]
Member: tRNA-guanosine(34) preQ1 transglycosylase (EC 2.4.2.29). Genes: tgt (GM676_14565, A0A6L6PI68)
  7-aminomethyl-7-carbaguanine + guanosine(34) in tRNA = 7-aminomethyl-7-carbaguanosine(34) in tRNA + guanine [RHEA:24104]
Member: S-adenosylmethionine:tRNA ribosyltransferase-isomerase (EC 2.4.99.17). Genes: queA (GM676_14560, A0A6L6PJQ0)
  7-aminomethyl-7-carbaguanosine(34) in tRNA + S-adenosyl-L-methionine = epoxyqueuosine(34) in tRNA + adenine + L-methionine + 2 H(+) [RHEA:32155]
Member: epoxyqueuosine reductase (EC 1.17.99.6). Genes: queG (GM676_30310, A0A6L6PRZ1)
  epoxyqueuosine(34) in tRNA + AH2 = queuosine(34) in tRNA + A + H2O [RHEA:32159]
